Mismatch repair - Phoenix dactylifera (date palm)
KEGG pathway pda03430
Organism: Phoenix dactylifera (date palm) (Eukaryotes > Plants > Monocots > Palm family)
Derived from the reference map by orthology, which does not show that the pathway is active here.
Class: Genetic Information Processing > Replication and repair

## Genes
- ALN (103721871): uncharacterized protein LOC103721871 [K07456]
- 103715958: single-stranded DNA-binding protein, mitochondrial [K03111]
- 103718613: LOW QUALITY PROTEIN: DNA mismatch repair protein PMS1 [K10858]
- PMS1 (120109601): DNA mismatch repair protein PMS1-like isoform X1 [K10858]
- MLH1 (103711055): DNA mismatch repair protein MLH1 isoform X1 [K08734]
- MSH7 (103709742): DNA mismatch repair protein MSH7 isoform X1 [K08737]
- MSH6 (103715035): DNA mismatch repair protein MSH6 isoform X1 [K08737]
- MSH2 (103704345): DNA mismatch repair protein MSH2 [K08735]
- MSH3 (103719424): LOW QUALITY PROTEIN: DNA mismatch repair protein MSH3 [K08736]
- MLH3 (103723997): DNA mismatch repair protein MLH3 isoform X6 [K08739]
- RFC1 (103707452): replication factor C subunit 1 isoform X1 [K10754]
- EMB1968 (103701336): replication factor C subunit 2 [K10755]
- RFC2 (103714160): replication factor C subunit 4 [K10755]
- 103706760: replication factor C subunit 3 [K10756]
- 103711812: replication factor C subunit 3-like [K10756]
- EMB2775 (103723290): replication factor C subunit 3 [K10756]
- 120112364: replication factor C subunit 3 [K10756]
- 103704076: proliferating cell nuclear antigen [K04802]
- PCNA2 (103713716): proliferating cell nuclear antigen [K04802]
- 103719406: proliferating cell nuclear antigen-like isoform X1 [K04802]
- 103710190: exonuclease 1 [K10746; EC 3.1.-.-]
- 103722980: exonuclease 1 [K10746; EC 3.1.-.-]
- RPA1A (103704891): replication protein A 70 kDa DNA-binding subunit A [K07466]
- 103703496: replication protein A 70 kDa DNA-binding subunit A-like [K07466]
- 103710366: replication protein A 70 kDa DNA-binding subunit B-like [K07466]
- 103717087: replication protein A 32 kDa subunit A-like [K10739]
- 103696181: replication protein A 32 kDa subunit B-like [K10739]
- 103697733: replication protein A 32 kDa subunit B-like isoform X1 [K10739]
- 113461995: replication protein A 32 kDa subunit B-like isoform X1 [K10739]
- 103712636: replication protein A 14 kDa subunit isoform X1 [K10740]
- 103701350: DNA polymerase delta catalytic subunit [K02327; EC 2.7.7.7]
- POLD2 (103697101): DNA polymerase delta small subunit isoform X2 [K02328]
- 120109762: LOW QUALITY PROTEIN: DNA polymerase delta small subunit-like [K02328]
- POLD3 (103707345): uncharacterized protein LOC103707345 isoform X1 [K03504]
- 103713022: DNA polymerase delta subunit 4-like [K03505]
- 103717385: uncharacterized protein LOC103717385 [K03505]
- 120103652: DNA polymerase delta subunit 4-like [K03505]
- LIG1 (103712335): DNA ligase 1 [K10747; EC 6.5.1.1, 6.5.1.6, 6.5.1.7]
